A KEGG organism pathway
Organism: Citrobacter farmeri (Prokaryotes > Bacteria > Enterobacteria > Citrobacter)
Projected from a reference pathway through KEGG orthologs, so not all of it need apply to this organism.

[Genes]
CI104_27285: beta-glucuronidase [K01195; EC 3.2.1.31]
CI104_18440: N(4)-(beta-N-acetylglucosaminyl)-L-asparaginase [K01444; EC 3.5.1.26]

This pathway is Lysosome - Citrobacter farmeri.
KEGG pathway cfar04142
Class: Cellular Processes > Transport and catabolism
